A6JCD9
Organism: Rattus norvegicus (translated from human by orthology)
Evidence: text mining, prediction, high-throughput screens or automatic expansion of pathway diagrams; not curated as such by hand
Identifier: A6JCD9

Text-mined or predicted regulation:
- Transcription factors without a cited paper, each regulates transcription of A6JCD9: A0A8I5ZMQ8, E2f4, Ets1, Tfap2c [PAZAR, DoRothEA confidence D]